# External stimuli response > pathogen > pattern-triggered immunity (PTI) network > bacterial elicitor response > FLS2-BAK1 flagellin receptor complex > co-receptor kinase component (BAK1)

Organism: Quercus lobata
Source: MapMan bin assignment (PLAZA 5.0)

Genes assigned to this bin (3):
- LOC115967431 (BRASSINOSTEROID INSENSITIVE 1-associated receptor kinase 1-like)
- QL11p019535
- LOC115975446 (somatic embryogenesis receptor kinase 2)

Identifier: 26.9.1.1.1.2
Parent bin: External stimuli response > pathogen > pattern-triggered immunity (PTI) network > bacterial elicitor response > FLS2-BAK1 flagellin receptor complex
